Organism: Vitis vinifera
Source: GrapeCyc enzyme list, placed on PMN pathways by enzyme name (computationally predicted pathway/genome database)

Steps:
1. 5 H+ [in] + NADH [in] + a ubiquinone <=> 4 H+ [out] + NAD+ [in] + a ubiquinol (EC 7.1.1.2; location: inner membrane (sensu Gram-negative Bacteria))
   enzyme: NADH:ubiquinone oxidoreductase, encoded by Vitvi07g01947, Vitvi10g00399, Vitvi13g01028, Vitvi10g04257, Vitvi10g04258, Vitvi00g04582, Vitvi19g04547, Vitvi19g04548, Vitvi06g00946, Vitvi12g00641, Vitvi12g00642, Vitvi06g01751
   enzyme: NADH:ubiquinone oxidoreductase (H+-transporting), encoded by Vitvi17g00099, Vitvi18g00981, Vitvi01g01670, Vitvi17g00327, Vitvi12g04363, Vitvi08g01676, Vitvi08g01859, Vitvi03g01892, Vitvi01g02269, Vitvi08g04019, Vitvi01g02305, Vitvi01g02318, Vitvi01g04133, Vitvi09g02052, Vitvi09g02058, Vitvi09g02081, Vitvi09g02087, Vitvi09g02090, Vitvi04g00067, Vitvi19g00503, Vitvi19g00620, Vitvi13g01333, Vitvi13g01354, Vitvi13g01408, Vitvi10g04002, Vitvi00g00610, Vitvi00g00614, Vitvi00g00974, Vitvi00g04208, Vitvi00g04220, Vitvi19g02269, Vitvi00g04419, Vitvi00g04435, Vitvi00g04448, Vitvi05g00005, Vitvi00g04717, Vitvi11g01608, Vitvi00g04781, Vitvi13g04316, Vitvi16g01134, Vitvi13g04492, Vitvi14g01002, Vitvi14g01032, Vitvi04g01325, Vitvi02g04203, Vitvi16g00151, Vitvi06g01962, Vitvi12g01241, Vitvi07g00045, Vitvi07g00693, Vitvi03g00332, Vitvi07g00742, Vitvi07g01570, Vitvi01g00936
2. 2 ubiquinol + dioxygen [in] => 2 ubiquinone + 2 H2O [in] (EC 1.10.3.11)
   enzyme: ubiquinol:oxygen oxidoreductase, encoded by Vitvi10g00154, Vitvi02g01182, Vitvi02g01640, Vitvi12g00905
3. a ubiquinone + succinate [in] => a ubiquinol + fumarate [in] (EC 1.3.5.1; location: inner membrane (sensu Gram-negative Bacteria))
   enzyme: succinate:quinone oxidoreductase, encoded by Vitvi17g01531, Vitvi07g00720

Genes (72): Vitvi07g01947, Vitvi17g00099, Vitvi18g00981, Vitvi01g01670, Vitvi17g00327, Vitvi12g04363, Vitvi08g01676, Vitvi08g01859, Vitvi03g01892, Vitvi01g02269, Vitvi08g04019, Vitvi01g02305, Vitvi01g02318, Vitvi01g04133, Vitvi09g02052, Vitvi09g02058, Vitvi09g02081, Vitvi09g02087, Vitvi09g02090, Vitvi04g00067, Vitvi10g00399, Vitvi13g01028, Vitvi19g00503, Vitvi19g00620, Vitvi13g01333, Vitvi13g01354, Vitvi13g01408, Vitvi10g04002, Vitvi00g00610, Vitvi00g00614, Vitvi00g00974, Vitvi10g04257, Vitvi10g04258, Vitvi00g04208, Vitvi00g04220, Vitvi19g02269, Vitvi00g04419, Vitvi00g04435, Vitvi00g04448, Vitvi00g04582, Vitvi19g04547, Vitvi19g04548, Vitvi05g00005, Vitvi00g04717, Vitvi11g01608, Vitvi00g04781, Vitvi13g04316, Vitvi16g01134, Vitvi13g04492, Vitvi14g01002, Vitvi14g01032, Vitvi04g01325, Vitvi02g04203, Vitvi16g00151, Vitvi06g00946, Vitvi12g00641, Vitvi12g00642, Vitvi06g01751, Vitvi06g01962, Vitvi12g01241, Vitvi07g00045, Vitvi07g00693, Vitvi03g00332, Vitvi07g00742, Vitvi07g01570, Vitvi01g00936, Vitvi10g00154, Vitvi02g01182, Vitvi02g01640, Vitvi12g00905, Vitvi17g01531, Vitvi07g00720

The pathway described above is: aerobic respiration III (alternative oxidase pathway)

Identifier: PWY-4302
Synonyms: aerobic respiration -- electron donor III; alternative oxidase pathway
Pathway class: Aerobic Respiration; Electron Transfer Chains
Evidence in the reference record: computational

Summary (from the reference record of this pathway):
The alternative terminal oxidase pathway is found in the mitochondrial respiratory chain of plants (also known as the electron transport chain, or ETC), as well as some fungi and protists [PMID 9349280, 9426242, 12228600, 10981696, 11405094], but is absent from animal mitochondria. Unlike the cytochrome respiratory pathway (see aerobic respiration I (cytochrome c)), the alternative pathway is not coupled to synthesis of ATP and is not inhibited by cyanide. It is however inhibited by substituted hydroxamic acids such as salicylhydroxamic acid (SHAM) and n-propyl-gallate. Alternative oxidase (AOX) activity was first described as oxygen consumption in the presence of cyanide from the study of lily pollen and was later found in high levels in the thermogenic inflorescences of the unusual group of plants belonging to the family Araceae. In this family AOX allows rapid, uncoupled respiration, leading to a characteristic heating of the inflorescence. This process, also known as thermogenesis, uses the heat produced during flowering to volatize a compound that attracts pollinating insects. In other, more typical plant species, AOX activity has been proposed to be involved in response to oxidative stress. There, AOX would be used to minimize the formation of reactive oxygen species by preventing the overreduction of the ETC. The pathway has drawn special interest as a target for anti-parasite therapeutics since it was shown to play a key role in the respiration of the trypanosome, better known as the causative agent of African sleeping sickness [PMID 7581322]. The alternative pathway branches from the cytochrome pathway in the inner mitochondrial membrane at the ubiquinone pool and passes electrons to a single terminal oxidase, the alternative oxidase. This protein reduces molecular oxygen to water in a single four-electron transfer step. The electron transport through the alternative oxidase from ubiquinone to water does not contribute to the transmembrane potential and wastes two of the three coupling sites that are part of the cytochrome pathway. Some energy production is nevertheless achieved through the phosphorylating potential of NADH dehydrogenase (complex I) [PMID 15012279]. Note: The existence of this pathway in poplar has been computationally predicted. A preliminary review by a curator, based on various criteria, indicates that the pathway might be relevant in poplar. Nevertheless, the existence of this pathway in poplar has not been experimentally verified. For more information on the pathway please refer to the corresponding PlantCyc pathway linked to this page.
